Homologous recombination - Homalodisca vitripennis (glassy-winged sharpshooter)
KEGG pathway hvi03440
Organism: Homalodisca vitripennis (glassy-winged sharpshooter) (Eukaryotes > Animals > Insects > other Insecta)
Genes are placed on KEGG's reference pathway by orthology. The organism may not use every step.
Class: Genetic Information Processing > Replication and repair

Interactions and regulation (reference wiring, genes placed by orthology)
* Key: -> activation, -| inhibition, => induced expression, =| repressed expression, --- binding, -+- dissociation, ..> indirect effect, -/- lost interaction, ... state change.
* rad50 --- 124361794 [MRE11]/124363352 [MRE11]

Genes
* rad50 (124357313): DNA repair protein RAD50 isoform X1 [K10866; EC 3.6.-.-]
* 124361794: double-strand break repair protein MRE11-like [K10865]
* 124363352: double-strand break repair protein MRE11-like [K10865]
* tefu (124362635): serine-protein kinase ATM isoform X1 [K04728; EC 2.7.11.1]
* 124362174: BRCA1-associated RING domain protein 1-like [K10683]
* 124369044: Fanconi anemia group J protein homolog isoform X1 [K15362; EC 5.6.2.3]
* 124367895: lys-63-specific deubiquitinase BRCC36-like isoform X1 [K11864; EC 3.4.19.-]
* RPA2 (124364852): replication protein A 32 kDa subunit isoform X1 [K10739]
* 124367849: replication protein A 14 kDa subunit-like [K10740]
* spn-A (124352752): DNA repair protein RAD51 homolog A [K04482]
* 124360554: DNA repair protein RAD51 homolog 3 [K10870]
* 124367731: DNA repair protein RAD51 homolog 4-like [K10871]
* 124367732: DNA repair protein RAD51 homolog 4-like [K10871]
* 124356640: DNA repair protein XRCC2-like [K10879]
* 124362628: DNA repair protein XRCC3 [K10880]
* okr (124363706): DNA repair and recombination protein RAD54-like [K10875; EC 5.6.2.-]
* 124359416: LOW QUALITY PROTEIN: DNA repair and recombination protein RAD54B-like [K10877; EC 5.6.2.-]
* PolD1 (124362054): DNA polymerase delta catalytic subunit isoform X1 [K02327; EC 2.7.7.7]
* 124370666: DNA polymerase delta catalytic subunit-like [K02327; EC 2.7.7.7]
* 124375133: DNA polymerase delta catalytic subunit-like [K02327; EC 2.7.7.7]
* PolD2 (124355568): DNA polymerase delta subunit 2 [K02328]
* 124362770: DNA polymerase delta subunit 3-like [K03504]
* Top3alpha (124354530): DNA topoisomerase 3-alpha [K03165; EC 5.6.2.1]
* Top3beta (124357509): DNA topoisomerase 3-beta-1 [K03165; EC 5.6.2.1]
* mus81 (124360431): crossover junction endonuclease MUS81 isoform X1 [K08991; EC 3.1.22.-]
* mms4 (124364286): crossover junction endonuclease EME1 isoform X1 [K10882; EC 3.1.22.-]
